Gut microbiome atlas model msp_1482: Valine, leucine and isoleucine biosynthesis
Organism: unclassified Bacteroides (metagenomic species pangenome msp_1482)
12 reactions.
The model file names no subsystems; reactions are grouped by the subsystem or pathway that their identifiers have in BiGG, VMH, KEGG or MetaCyc, so a group may be only a fragment of its pathway.

1. rxn00735, EC 1.1.1.85
   NADH + CO2 + 2-Oxobutyrate <-> NAD + D-erythro-3-Methylmalate  (cytosol)

2. rxn02751
   H2O + Citraconate <-> D-erythro-3-Methylmalate  (cytosol)

3. 2-Isopropylmalate hydro-lyase, EC 4.2.1.33
   2-Isopropylmalate <-> H2O + 2-Isopropylmaleate  (cytosol)

4. 3-Isopropylmalate hydro-lyase, EC 4.2.1.33
   3-Isopropylmalate <-> H2O + 2-Isopropylmaleate  (cytosol)

5. 3-Isopropylmalate:NAD+ oxidoreductase, EC 1.1.1.85
   NAD + 3-Isopropylmalate <-> NADH + H+ + 2-isopropyl-3-oxosuccinate  (cytosol)

6. (R)-2,3-Dihydroxy-3-methylbutanoate:NADP+ oxidoreductase, EC 1.1.1.86
   NADPH + H+ + 2-Oxo-3-hydroxyisovalerate -> NADP + 2,3-Dihydroxy-isovalerate  (cytosol)

7. rxn05109, EC 2.3.3.-, 2.3.1.182
   H2O + Pyruvate + Acetyl-CoA -> CoA + H+ + D-Citramalate  (cytosol)

8. (R)-2-Methylmalate hydro-lyase, EC 4.2.1.35
   D-Citramalate <-> H2O + Citraconate  (cytosol)

9. 2-aceto-2-hydroxybutanoate synthase, EC 4.1.3.18
   Pyruvate + H+ + 2-Oxobutyrate -> CO2 + 2-Aceto-2-hydroxybutanoate  (cytosol)

10. (S)-2-Aceto-2-hydroxybutanoate:NADP+ oxidoreductase (isomerizing), EC 1.1.1.86, 5.4.99.3
   2-Aceto-2-hydroxybutanoate <-> (R)-3-Hydroxy-3-methyl-2-oxopentanoate  (cytosol)

11. (R)-2,3-Dihydroxy-3-methylpentanoate:NADP+ oxidoreductase, EC 1.1.1.86
   NADPH + H+ + (R)-3-Hydroxy-3-methyl-2-oxopentanoate -> NADP + 2,3-Dihydroxy-3-methylvalerate  (cytosol)

12. (R)-2,3-Dihydroxy-3-methylpentanoate hydro-lyase, EC 4.2.1.9
   2,3-Dihydroxy-3-methylvalerate -> H2O + 3MOP  (cytosol)